MapMan bin: Secondary metabolism > phenolics > p-coumaroyl-CoA biosynthesis > p-coumarate:CoA ligase (4CL)
Species: Allium sativum
Database: MapMan bin assignment (PLAZA 5.0)
Identifier: 9.2.1.3
Parent bin: Secondary metabolism > phenolics > p-coumaroyl-CoA biosynthesis

Genes assigned to this bin (6):
Asa3G01934, Asa7G01021, Asa8G00077, Asa8G04789, Asa8G04939, Asa8G04972
